Gut microbiome atlas model msp_0622: Exchange and demand reactions
Organism: unclassified Christensenellaceae-Catabacteriaceae (metagenomic species pangenome msp_0622)
127 reactions.

Boundary reactions, boundary, both ways: Cl-; Cu2+; Mg; Ca2+; H2O; H2; Fe2+; fe3; L-Alanine; L-Arginine; L-Asparagine; L-Aspartate; L-Cysteine; L-Glutamate; L-Glutamine; L-Histidine; L-Isoleucine; L-Leucine; L-Lysine; L-Methionine; L-Phenylalanine; L-Threonine; L-Tryptophan; L-Tyrosine; L-Valine; Glycine; L-Proline; Mn2+; Co2+; Folate; H+; Zn2+; L-Serine.

Boundary reactions, boundary, enters the system: Sulfate; Phosphate; D-Glucose; Adenosine; AMP; Deoxyadenosine; D-Ribose; Heme; HYXN; Inosine; LACT; Maltose; Niacin; Pyridoxal; Riboflavin; Sucrose; Thymidine; Thyminose; Uracil; Uridine; PAN; D-Fructose; D-Mannose; beta D-Galactose; Starch; Melibiose.

Boundary reactions, boundary, closed by default: NH3; O2; Amylotriose; BIOT; Cytidine; Cytosine; D-Alanine; Deoxyguanosine; Deoxyinosine; Deoxyuridine; Glycerol; GSH; Guanine; Homocysteine; L-Inositol; Ornithine; PPi; XAN; (R)-3-Hydroxybutanoate; 5'-Deoxyadenosine; Calomide; Cbl; Citrate; Cys-Gly; Glycolaldehyde; Maltohexaose; Methanol; N-Acetyl-D-glucosamine; PM; Putrescine; Sorbitol; Spermidine; Taurine; Thiamin; TRHL; Oxidized glutathione; Adenine; Nicotinamide; D-Glutamate; N-Acetyl-D-mannosamine; Siroheme; Selenate; Menaquinone 7; 2-Demethylmenaquinone 8; Menaquinone 8; Ubiquinone-8; Neu5Ac; Nicotinamide ribonucleotide; 1,2-Diacyl-sn-glycerol dioctadecanoyl; Amylose; Melitose; H2O2; Sulfite.

Boundary reactions, boundary, leaves the system: Biomass; D-Lactate; Ethanol; Formate; Propionate; CO2; Acetate; Succinate; (S,S)-2,3-Butanediol; H2S; Acetaldehyde; Choline; Acetoacetate; Fumarate; Isovaleric acid.